Organism: Chlamydomonas reinhardtii
Source: MapMan bin assignment (PLAZA 5.0)

MPP10 module (3):
CHLRE_03g170750v5, CHLRE_08g370601v5, CHLRE_10g454100v5

Factor (1):
CHLRE_12g502800v5

Factor (2):
CHLRE_11g478966v5, CHLRE_11g478950v5

Factor (1):
- CHLRE_13g573050v5 (uncharacterized protein)

Factor (1):
CHLRE_01g068377v5

Factor (1):
CHLRE_16g683500v5

Factor (1):
- CHLRE_02g081550v5 (uncharacterized protein)

UtpA module (2):
- CHLRE_03g196850v5 (uncharacterized protein)
- CHLRE_13g606850v5 (uncharacterized protein)

UtpB module (6):
CHLRE_06g255950v5, CHLRE_06g254150v5, CHLRE_10g438700v5, CHLRE_07g344050v5, CHLRE_10g442000v5, CHLRE_10g466250v5

UtpC module (2):
CHLRE_01g052200v5, CHLRE_07g332800v5

Factor (1):
CHLRE_01g063267v5

Factor (1):
CHLRE_06g260850v5

Factor (1):
CHLRE_07g318702v5

Factor (1):
CHLRE_06g278175v5

Factor (1):
CHLRE_10g428750v5

MapMan bin: Protein biosynthesis > ribosome biogenesis > small ribosomal subunit (SSU) > SSU processome > pre-40S ribosomal subunit nuclear assembly
Identifier: 17.1.3.2.1
Parent bin: Protein biosynthesis > ribosome biogenesis > small ribosomal subunit (SSU) > SSU processome
Child terms with annotated genes: Protein biosynthesis > ribosome biogenesis > small ribosomal subunit (SSU) > SSU processome > pre-40S ribosomal subunit nuclear assembly > MPP10 module (3); Protein biosynthesis > ribosome biogenesis > small ribosomal subunit (SSU) > SSU processome > pre-40S ribosomal subunit nuclear assembly > assembly factor (UTP7) (1); Protein biosynthesis > ribosome biogenesis > small ribosomal subunit (SSU) > SSU processome > pre-40S ribosomal subunit nuclear assembly > assembly factor (UTP14) (2); Protein biosynthesis > ribosome biogenesis > small ribosomal subunit (SSU) > SSU processome > pre-40S ribosomal subunit nuclear assembly > assembly factor (UTP11) (1); Protein biosynthesis > ribosome biogenesis > small ribosomal subunit (SSU) > SSU processome > pre-40S ribosomal subunit nuclear assembly > assembly factor (NOC4) (1); Protein biosynthesis > ribosome biogenesis > small ribosomal subunit (SSU) > SSU processome > pre-40S ribosomal subunit nuclear assembly > assembly factor (SWA3/RH36) (1); Protein biosynthesis > ribosome biogenesis > small ribosomal subunit (SSU) > SSU processome > pre-40S ribosomal subunit nuclear assembly > assembly factor (FAP7) (1); Protein biosynthesis > ribosome biogenesis > small ribosomal subunit (SSU) > SSU processome > pre-40S ribosomal subunit nuclear assembly > UtpA module (2); Protein biosynthesis > ribosome biogenesis > small ribosomal subunit (SSU) > SSU processome > pre-40S ribosomal subunit nuclear assembly > UtpB module (6); Protein biosynthesis > ribosome biogenesis > small ribosomal subunit (SSU) > SSU processome > pre-40S ribosomal subunit nuclear assembly > UtpC module (2); Protein biosynthesis > ribosome biogenesis > small ribosomal subunit (SSU) > SSU processome > pre-40S ribosomal subunit nuclear assembly > assembly factor (ENP1) (1); Protein biosynthesis > ribosome biogenesis > small ribosomal subunit (SSU) > SSU processome > pre-40S ribosomal subunit nuclear assembly > assembly factor (UTP2/NOP14) (1); Protein biosynthesis > ribosome biogenesis > small ribosomal subunit (SSU) > SSU processome > pre-40S ribosomal subunit nuclear assembly > assembly factor (Sof1) (1); Protein biosynthesis > ribosome biogenesis > small ribosomal subunit (SSU) > SSU processome > pre-40S ribosomal subunit nuclear assembly > assembly factor (Rrp9/YAO1) (1); Protein biosynthesis > ribosome biogenesis > small ribosomal subunit (SSU) > SSU processome > pre-40S ribosomal subunit nuclear assembly > assembly factor (RRP5) (1)
